Glycolysis in Emergencia timonensis

Class: Carbohydrate degradation. Proteins placed by automatic annotation (unreviewed entries).

Sub-pathway: D-glyceraldehyde 3-phosphate and glycerone phosphate from D-glucose
Step 3 of 4: 6-phosphofructokinase (EC 2.7.1.11). Genes: pfkA (DW099_14380, A0A415DYX5)
  beta-D-fructose 6-phosphate + ATP = beta-D-fructose 1,6-bisphosphate + ADP + H(+) [RHEA:16109]

Sub-pathway: D-glyceraldehyde 3-phosphate from glycerone phosphate
Step 1 of 1: triose-phosphate isomerase (EC 5.3.1.1). Genes: tpiA (DW099_06795, A0A415E3B0)
  D-glyceraldehyde 3-phosphate = dihydroxyacetone phosphate [RHEA:18585]

Sub-pathway: pyruvate from D-glyceraldehyde 3-phosphate
Step 2 of 5: phosphoglycerate kinase (EC 2.7.2.3). Genes: pgk (DW099_06790, A0A415E3C6)
  (2R)-3-phosphoglycerate + ATP = (2R)-3-phospho-glyceroyl phosphate + ADP [RHEA:14801]
Step 3 of 5: phosphoglycerate mutase (2,3-diphosphoglycerate-dependent) (EC 5.4.2.11); phosphoglycerate mutase (2,3-diphosphoglycerate-independent) (EC 5.4.2.12). Genes: gpmI (DW099_14250, A0A415DZF0)
  (2R)-2-phosphoglycerate = (2R)-3-phosphoglycerate [RHEA:15901]
Step 4 of 5: phosphopyruvate hydratase (EC 4.2.1.11). Genes: eno (DW099_08180, A0A415E411)
  (2R)-2-phosphoglycerate = phosphoenolpyruvate + H2O [RHEA:10164]
Step 5 of 5: pyruvate kinase (EC 2.7.1.40). Genes: pyk (DW099_05735, A0A415E8N8)
  pyruvate + ATP = phosphoenolpyruvate + ADP + H(+) [RHEA:18157]
